IMP biosynthesis via de novo pathway in Tamilnaduibacter salinus

Class: Purine metabolism. Proteins placed by automatic annotation (unreviewed entries).

Sub-pathway: IMP from 5-formamido-1-(5-phospho-D-ribosyl)imidazole-4-carboxamide
Step 1 of 1: IMP cyclohydrolase (EC 3.5.4.10); phosphoribosylaminoimidazolecarboxamide formyltransferase (EC 2.1.2.3). Genes: purH (CF392_15305, A0A2A2HZ63)
  IMP + H2O = 5-formamido-1-(5-phospho-D-ribosyl)imidazole-4-carboxamide [RHEA:18445]
  (6R)-10-formyltetrahydrofolate + 5-amino-1-(5-phospho-beta-D-ribosyl)imidazole-4-carboxamide = 5-formamido-1-(5-phospho-D-ribosyl)imidazole-4-carboxamide + (6S)-5,6,7,8-tetrahydrofolate [RHEA:22192]

Sub-pathway: N(1)-(5-phospho-D-ribosyl)glycinamide from 5-phospho-alpha-D-ribose 1-diphosphate
Step 1 of 2: amidophosphoribosyltransferase (EC 2.4.2.14). Genes: purF (CF392_13755, A0A2A2HZW8)
  5-phospho-beta-D-ribosylamine + L-glutamate + diphosphate = 5-phospho-alpha-D-ribose 1-diphosphate + L-glutamine + H2O [RHEA:14905]
Step 2 of 2: phosphoribosylamine--glycine ligase (EC 6.3.4.13). Genes: purD (CF392_15310, A0A2A2HZQ2)
  5-phospho-beta-D-ribosylamine + glycine + ATP = N(1)-(5-phospho-beta-D-ribosyl)glycinamide + ADP + phosphate + H(+) [RHEA:17453]

Sub-pathway: N(2)-formyl-N(1)-(5-phospho-D-ribosyl)glycinamide from N(1)-(5-phospho-D-ribosyl)glycinamide (10-formyl THF route)
Step 1 of 1: phosphoribosylglycinamide formyltransferase 1 (EC 2.1.2.2). Genes: purN (CF392_12780, A0A2A2I0F3)
  N(1)-(5-phospho-beta-D-ribosyl)glycinamide + (6R)-10-formyltetrahydrofolate = N(2)-formyl-N(1)-(5-phospho-beta-D-ribosyl)glycinamide + (6S)-5,6,7,8-tetrahydrofolate + H(+) [RHEA:15053]

Sub-pathway: 5-amino-1-(5-phospho-D-ribosyl)imidazole from N(2)-formyl-N(1)-(5-phospho-D-ribosyl)glycinamide
Step 1 of 2: phosphoribosylformylglycinamidine synthase (EC 6.3.5.3). Genes: purL (CF392_06340, A0A2A2I4K2)
  N(2)-formyl-N(1)-(5-phospho-beta-D-ribosyl)glycinamide + L-glutamine + ATP + H2O = 2-formamido-N(1)-(5-O-phospho-beta-D-ribosyl)acetamidine + L-glutamate + ADP + phosphate + H(+) [RHEA:17129]
Step 2 of 2: phosphoribosylformylglycinamidine cyclo-ligase (EC 6.3.3.1). Genes: purM (CF392_12785, A0A2A2I256)
  2-formamido-N(1)-(5-O-phospho-beta-D-ribosyl)acetamidine + ATP = 5-amino-1-(5-phospho-beta-D-ribosyl)imidazole + ADP + phosphate + H(+) [RHEA:23032]

Sub-pathway: 5-amino-1-(5-phospho-D-ribosyl)imidazole-4-carboxylate from 5-amino-1-(5-phospho-D-ribosyl)imidazole (N5-CAIR route)
Step 1 of 2: 5-(carboxyamino)imidazole ribonucleotide synthase (EC 6.3.4.18). Genes: purK (CF392_09675, A0A2A2I0Z8)
  5-amino-1-(5-phospho-beta-D-ribosyl)imidazole + hydrogencarbonate + ATP = 5-carboxyamino-1-(5-phospho-D-ribosyl)imidazole + ADP + phosphate + 2 H(+) [RHEA:19317]
Step 2 of 2: 5-(carboxyamino)imidazole ribonucleotide mutase (EC 5.4.99.18). Genes: purE (CF392_09670, A0A2A2I3L2)
  5-carboxyamino-1-(5-phospho-D-ribosyl)imidazole + H(+) = 5-amino-1-(5-phospho-D-ribosyl)imidazole-4-carboxylate [RHEA:13193]

Sub-pathway: 5-amino-1-(5-phospho-D-ribosyl)imidazole-4-carboxamide from 5-amino-1-(5-phospho-D-ribosyl)imidazole-4-carboxylate
Step 1 of 2: phosphoribosylaminoimidazolesuccinocarboxamide synthase (EC 6.3.2.6). Genes: purC (CF392_14285, A0A2A2HYY9)
  5-amino-1-(5-phospho-D-ribosyl)imidazole-4-carboxylate + L-aspartate + ATP = (2S)-2-[5-amino-1-(5-phospho-beta-D-ribosyl)imidazole-4-carboxamido]succinate + ADP + phosphate + 2 H(+) [RHEA:22628]
Step 2 of 2: adenylosuccinate lyase (EC 4.3.2.2). Genes: CF392_04010 (A0A2A2I5R7)
  N(6)-(1,2-dicarboxyethyl)-AMP = fumarate + AMP [RHEA:16853]
  (2S)-2-[5-amino-1-(5-phospho-beta-D-ribosyl)imidazole-4-carboxamido]succinate = 5-amino-1-(5-phospho-beta-D-ribosyl)imidazole-4-carboxamide + fumarate [RHEA:23920]

Sub-pathway: formate from 10-formyl-5,6,7,8-tetrahydrofolate
Step 1 of 1: formyltetrahydrofolate deformylase (EC 3.5.1.10). Genes: purU (CF392_04540, A0A2A2I5U4)
  (6R)-10-formyltetrahydrofolate + H2O = (6S)-5,6,7,8-tetrahydrofolate + formate + H(+) [RHEA:19833]
